Organism: Marinobacter lutaoensis. Proteins placed by automatic annotation (unreviewed entries).

Sub-pathway: L-homocysteine from S-adenosyl-L-homocysteine
Step 1 of 1: adenosylhomocysteinase (EC 3.13.2.1). Genes: ahcY (BTO32_10420, A0A1V2DR57)
  S-adenosyl-L-homocysteine + H2O = L-homocysteine + adenosine [RHEA:21708]

Pathway: L-homocysteine biosynthesis (amino-acid biosynthesis) in Marinobacter lutaoensis.
